Organism: Streptomyces azureus. Proteins placed by automatic annotation (unreviewed entries).

Member: N-acylneuraminate cytidylyltransferase (EC 2.7.7.43). Genes: SAZU_4254 (A0A0K8PNE0)
  an N-acylneuraminate + CTP = a CMP-N-acyl-beta-neuraminate + diphosphate [RHEA:11344]

Pathway: N-acetylneuraminate metabolism (amino-sugar metabolism) in Streptomyces azureus.
